# Protein biosynthesis > ribosome biogenesis > rRNA biosynthesis > post-transcriptional rRNA modification

Organism: Zea mays
Source: MapMan bin assignment (MapMan store resource 537)

Protein biosynthesis > ribosome biogenesis > rRNA biosynthesis > post-transcriptional rRNA modification > methylation (22):
Zm00001d037504, LOC103631271, LOC109944832, LOC103639139, LOC100194268, LOC100303837, LOC103652757, LOC100217067, Zm00001d026552, LOC103639131, LOC109945944, LOC100192593, Zm00001d007484, LOC103630317, LOC100285018, LOC103645062, LOC100284053, LOC100282167, LOC103633413, LOC100384739, Zm00001d042113, LOC100283975

Protein biosynthesis > ribosome biogenesis > rRNA biosynthesis > post-transcriptional rRNA modification > pseudouridylation (10):
- LOC100193822 (Putative H/ACA ribonucleoprotein complex subunit 1-like protein 1)
- LOC100273853 (putative H/ACA ribonucleoprotein complex subunit family protein)
- LOC100284497 (h/ACA ribonucleoprotein complex subunit 3-like protein)
- Zm00001d036634
- Zm00001d017242
- LOC100279480 (uncharacterized LOC100279480)
- LOC103649956 (H/ACA ribonucleoprotein complex subunit 4)
- LOC100285657 (Putative rRNA large subunit pseudouridine synthase SVR1, chloroplastic)
- LOC107521957 (uncharacterized LOC107521957)
- LOC100502498 (H/ACA ribonucleoprotein complex subunit 4)

Identifier: 17.1.1.2
Parent bin: Protein biosynthesis > ribosome biogenesis > rRNA biosynthesis
Child terms with annotated genes: Protein biosynthesis > ribosome biogenesis > rRNA biosynthesis > post-transcriptional rRNA modification > methylation (22); Protein biosynthesis > ribosome biogenesis > rRNA biosynthesis > post-transcriptional rRNA modification > pseudouridylation (10)
